Murein Recycling in Loktanella soesokkakensis CECT 8367
Subsystem of EMBL GEMs Loktanella soesokkakensis CECT 8367, a genome-scale metabolic model of Loktanella soesokkakensis CECT 8367. It holds 28 reactions and 24 genes.
The model file names no subsystems; reactions are grouped by the subsystem or pathway that their identifiers have in BiGG, VMH, KEGG or MetaCyc, so a group may be only a fragment of its pathway.

1. Murein D,D-endopeptidase (murein5px4p) (periplasm)
   H2O + Two disacharide linked murein units, pentapeptide crosslinked tetrapeptide (A2pm->D-ala) (middle of chain) -> Two linked disacharide pentapeptide and tetrapeptide murein units (uncrosslinked, middle of chain)  (periplasm)
   Genes: WP_085895454.1 or WP_085895879.1

2. Murein D,D-endopeptidase (murein4px4px4p) (periplasm)
   H2O + Three disacharide linked murein units (tetrapeptide crosslinked tetrapeptide (A2pm->D-ala) & tetrapeptide corsslinked tetrapeptide (A2pm->D-ala)) (middle of chain) -> Three disacharide linked murein units (tetrapeptide crosslinked tetrapeptide (A2pm->D-ala), one uncrosslinked tetrapaptide) (middle of chain)  (periplasm)
   Genes: WP_085895454.1 or WP_085895879.1

3. Murein lytic transglycosylase (murein4px4p4p) (periplasm)
   Three disacharide linked murein units (tetrapeptide crosslinked tetrapeptide (A2pm->D-ala), one uncrosslinked tetrapaptide) (middle of chain) -> N-Acetyl-D-glucosamine(anhydrous)N-Acetylmuramyl-tetrapeptide + Two disacharide linked murein units, tetrapeptide corsslinked tetrapeptide (A2pm->D-ala) (middle of chain)  (periplasm)
   Genes: WP_085895127.1 or mltA [WP_085895190_1] or CLV79_RS00210 [WP_085895402_1] or CLV79_RS00055 [WP_085895429_1] or CLV79_RS09905 [WP_085896667_1]

4. N-Acetyl-D-glucosamine(anhydrous)N-Acetylmuramyl-tetrapeptide amidase (periplasm)
   N-Acetyl-D-glucosamine(anhydrous)N-Acetylmuramyl-tetrapeptide + H2O -> L-alanine-D-glutamate-meso-2,6-diaminoheptanedioate-D-alanine + N-Acetyl-D-glucosamine(anhydrous)N-Acetylmuramic acid  (periplasm)
   Genes: WP_085895715.1 or WP_085897454.1

5. Tetrapeptide (LalaDgluMdapDala) transport via ABC system (periplasm)
   ATP [cytosol] + H2O [cytosol] + L-alanine-D-glutamate-meso-2,6-diaminoheptanedioate-D-alanine [periplasm] -> L-alanine-D-glutamate-meso-2,6-diaminoheptanedioate-D-alanine [cytosol] + ADP [cytosol] + H+ [cytosol] + Phosphate [cytosol]
   Genes: CLV79_RS03340 [WP_085895580_1] and oppB [WP_085895581_1] and CLV79_RS03350 [WP_085895582_1] and CLV79_RS03355 [WP_085895583_1] and WP_085895887.1

6. Tetrapeptide L,D-carboxypeptidase
   L-alanine-D-glutamate-meso-2,6-diaminoheptanedioate-D-alanine + H2O -> L-alanine-D-glutamate-meso-2,6-diaminoheptanedioate + D-Alanine  (cytosol)

7. L-alanyl-gamma-D-glutamyl-meso-diaminopimelate hydrolase
   L-alanine-D-glutamate-meso-2,6-diaminoheptanedioate + H2O -> Meso-2,6-Diaminoheptanedioate + L-alanine-D-glutamate  (cytosol)

8. L-alanyl-gamma-glutamate epimerase, EC 5.1.1.20
   L-alanine-D-glutamate <-> L-alanine-L-glutamate  (cytosol)
   Genes: dgcA [WP_085897768_1]

9. L-alanyl-gamma-L-glutamate peptidase, EC 3.4.13.18
   L-alanine-L-glutamate + H2O -> L-Alanine + L-Glutamate  (cytosol)

10. GlcNAc-anhMurNAc tetrapeptide transport in via proton symport (periplasm)
   N-Acetyl-D-glucosamine(anhydrous)N-Acetylmuramyl-tetrapeptide [periplasm] + H+ [periplasm] -> N-Acetyl-D-glucosamine(anhydrous)N-Acetylmuramyl-tetrapeptide [cytosol] + H+ [cytosol]

11. N-Acetyl-D-glucosamine(anhydrous)N-Acetylmuramyl-tetrapeptide amidase
   N-Acetyl-D-glucosamine(anhydrous)N-Acetylmuramyl-tetrapeptide + H2O -> L-alanine-D-glutamate-meso-2,6-diaminoheptanedioate-D-alanine + N-Acetyl-D-glucosamine(anhydrous)N-Acetylmuramic acid  (cytosol)
   Genes: CLV79_RS08215 [WP_085896059_1] or WP_085897454.1

12. N-Acetyl-D-glucosamine(anhydrous)N-Acetylmuramyl beta -1,4-N-acetylglucosaminidase
   N-Acetyl-D-glucosamine(anhydrous)N-Acetylmuramic acid + H2O -> N-Acetyl-D-glucosamine + 1,6-anhydrous-N-Acetylmuramate  (cytosol)
   Genes: CLV79_RS14170 [WP_085897286_1]

13. N-acetylglucosamine kinase, EC 2.7.1.59
   N-Acetyl-D-glucosamine + ATP -> N-Acetyl-D-glucosamine 6-phosphate + ADP + H+  (cytosol)
   Genes: CLV79_RS16450 [WP_085897375_1]

14. 1,6-anhydrous-N-Acetylmuramate kinase
   1,6-anhydrous-N-Acetylmuramate + ATP + H2O -> N-acetylmuramate 6-phosphate + ADP + H+  (cytosol)
   Genes: CLV79_RS09895 [WP_085896669_1]

15. N-Acetyl-D-glucosamine(anhydrous)N-Acetylmuramyl-tetrapeptide L,D-carboxypeptidase
   N-Acetyl-D-glucosamine(anhydrous)N-Acetylmuramyl-tetrapeptide + H2O -> D-Alanine + N-Acetyl-D-glucosamine(anhydrous)N-Acetylmuramyl-tripeptide  (cytosol)

16. N-Acetyl-D-glucosamine(anhydrous)N-Acetylmuramyl-tripeptide amidase
   N-Acetyl-D-glucosamine(anhydrous)N-Acetylmuramyl-tripeptide + H2O -> L-alanine-D-glutamate-meso-2,6-diaminoheptanedioate + N-Acetyl-D-glucosamine(anhydrous)N-Acetylmuramic acid  (cytosol)
   Genes: CLV79_RS08215 [WP_085896059_1] or WP_085897454.1

17. N-Acetyl-D-glucosamine(anhydrous)N-Acetylmuramyl-tripeptide beta -1,4-N-acetylglucosaminidase
   N-Acetyl-D-glucosamine(anhydrous)N-Acetylmuramyl-tripeptide + H2O -> N-Acetyl-D-glucosamine + 1,6-anhydrous-N-Acetylmuramyl-tripeptide  (cytosol)
   Genes: CLV79_RS14170 [WP_085897286_1]

18. Anhydrous-N-Acetylmuramyl-tripeptide amidase
   1,6-anhydrous-N-Acetylmuramyl-tripeptide + H2O -> L-alanine-D-glutamate-meso-2,6-diaminoheptanedioate + 1,6-anhydrous-N-Acetylmuramate  (cytosol)
   Genes: CLV79_RS08215 [WP_085896059_1] or WP_085897454.1

19. N-Acetyl-D-glucosamine(anhydrous)N-Acetylmuramyl-tetrapeptide beta -1,4-N-acetylglucosaminidase
   N-Acetyl-D-glucosamine(anhydrous)N-Acetylmuramyl-tetrapeptide + H2O -> N-Acetyl-D-glucosamine + 1,6-anhydrous-N-Acetylmuramyl-tetrapeptide  (cytosol)
   Genes: CLV79_RS14170 [WP_085897286_1]

20. Anhydrous-N-Acetylmuramyl-tetrapeptide amidase
   1,6-anhydrous-N-Acetylmuramyl-tetrapeptide + H2O -> L-alanine-D-glutamate-meso-2,6-diaminoheptanedioate-D-alanine + 1,6-anhydrous-N-Acetylmuramate  (cytosol)
   Genes: CLV79_RS08215 [WP_085896059_1] or WP_085897454.1

21. Murein D,D-endopeptidase (murein4px4p) (periplasm)
   H2O + Two disacharide linked murein units, tetrapeptide corsslinked tetrapeptide (A2pm->D-ala) (middle of chain) -> Two linked disacharide tetrapeptide murein units (uncrosslinked, middle of chain)  (periplasm)
   Genes: WP_085895454.1 or WP_085895879.1

22. Murein lytic transglycosylase (murein4p4p) (periplasm)
   Two linked disacharide tetrapeptide murein units (uncrosslinked, middle of chain) -> 2 N-Acetyl-D-glucosamine(anhydrous)N-Acetylmuramyl-tetrapeptide  (periplasm)
   Genes: WP_085895127.1 or mltA [WP_085895190_1] or CLV79_RS00210 [WP_085895402_1] or CLV79_RS00055 [WP_085895429_1] or CLV79_RS09905 [WP_085896667_1]

23. Murein L,D-endopeptidase (murein3px3p) (periplasm)
   H2O + Two disacharide linked murein units, tripeptide crosslinked tripeptide (A2pm->A2pm) (middle of chain) -> Two linked disacharide tripeptide murein units (uncrosslinked, middle of chain)  (periplasm)
   Genes: CLV79_RS02015 [WP_085895047_1] or WP_085895446.1 or CLV79_RS03300 [WP_085895573_1] or CLV79_RS04175 [WP_085895721_1] or WP_085896297.1

24. Murein lytic transglycosylase (murein3p3p) (periplasm)
   Two linked disacharide tripeptide murein units (uncrosslinked, middle of chain) -> 2 N-Acetyl-D-glucosamine(anhydrous)N-Acetylmuramyl-tripeptide  (periplasm)
   Genes: WP_085895127.1 or mltA [WP_085895190_1] or CLV79_RS00210 [WP_085895402_1] or CLV79_RS00055 [WP_085895429_1] or CLV79_RS09905 [WP_085896667_1]

25. N-Acetyl-D-glucosamine(anhydrous)N-Acetylmuramyl-tripeptide amidase (periplasm)
   N-Acetyl-D-glucosamine(anhydrous)N-Acetylmuramyl-tripeptide + H2O -> L-alanine-D-glutamate-meso-2,6-diaminoheptanedioate + N-Acetyl-D-glucosamine(anhydrous)N-Acetylmuramic acid  (periplasm)
   Genes: WP_085895715.1 or WP_085897454.1

26. Tripeptide (LalaDgluMdap) transport via ABC system (periplasm)
   ATP [cytosol] + H2O [cytosol] + L-alanine-D-glutamate-meso-2,6-diaminoheptanedioate [periplasm] -> L-alanine-D-glutamate-meso-2,6-diaminoheptanedioate [cytosol] + ADP [cytosol] + H+ [cytosol] + Phosphate [cytosol]
   Genes: CLV79_RS03340 [WP_085895580_1] and oppB [WP_085895581_1] and CLV79_RS03350 [WP_085895582_1] and CLV79_RS03355 [WP_085895583_1] and WP_085895887.1

27. Murein L,D-endopeptidase (murein5px3p) (periplasm)
   H2O + Two disacharide linked murein units, pentapeptide corsslinked tripeptide (A2pm->A2pm) (middle of chain) -> Two linked disacharide pentapeptide and tripeptide murein units (uncrosslinked, middle of chain)  (periplasm)
   Genes: CLV79_RS02015 [WP_085895047_1] or WP_085895446.1 or CLV79_RS03300 [WP_085895573_1] or CLV79_RS04175 [WP_085895721_1] or WP_085896297.1

28. Murein lytic transglycosylase (murein4p3p) (periplasm)
   Two linked disacharide tetrapeptide and tripeptide murein units (uncrosslinked, middle of chain) -> N-Acetyl-D-glucosamine(anhydrous)N-Acetylmuramyl-tripeptide + N-Acetyl-D-glucosamine(anhydrous)N-Acetylmuramyl-tetrapeptide  (periplasm)
   Genes: WP_085895127.1 or mltA [WP_085895190_1] or CLV79_RS00210 [WP_085895402_1] or CLV79_RS00055 [WP_085895429_1] or CLV79_RS09905 [WP_085896667_1]

Genes: CLV79_RS03340, oppB, CLV79_RS03350, CLV79_RS03355, WP_085895887.1, CLV79_RS16450, CLV79_RS08215, WP_085897454.1, WP_085895715.1, CLV79_RS14170, dgcA, CLV79_RS09895, WP_085895454.1, WP_085895879.1, CLV79_RS02015, WP_085895446.1, CLV79_RS03300, CLV79_RS04175, WP_085896297.1, WP_085895127.1, mltA, CLV79_RS00210, CLV79_RS00055, CLV79_RS09905